Chlorella Ohadii GEM (fayazsoleymani/c_ohadii_GEM): S-methyl-5-thio-alpha-D-ribose 1-phosphate degradation I
Organism: Chlorella ohadii
6 reactions and 4 genes.
The model file names no subsystems; reactions are grouped by the subsystem or pathway that their identifiers have in BiGG, VMH, KEGG or MetaCyc, so a group may be only a fragment of its pathway.

reaction | equation | compartment | EC | gene rule | PMID
arm_RXN-13072: 2-oxoglutaramate amidase;2-oxoglutaramate omega-amidase;2-ketoglutaramate amidase | 2-oxoglutaramate [cytoplasm] + H2O [cytoplasm] -> pmet_RXN-13072 [0] | several | 3.5.1.3, 3.5.1.111 | KAI7838506.1 or KAI7836621.1 | -
5.3.1.23-RXN: methylthioribose-1-phosphate isomerase;5-methylthioribose-1-phosphate isomerase | S-methyl-5-thio-alpha-D-ribose 1-phosphate -> 5-(methylsulfanyl)-ribulose 1-phosphate | cytoplasm | 5.3.1.23 | - | -
R145-RXN: 5-methylthioribulose-1-phosphate dehydratase | 5-(methylsulfanyl)-ribulose 1-phosphate -> 5-(methylsulfanyl)-2,3-dioxopentyl 1-phosphate + H2O | cytoplasm | 4.2.1.109 | KAI7838539.1 | -
R82-RXN: 2,3-diketo-5-methylthiopentyl-1-phosphate enolase;2,3-diketo-5-methylthio-1-phosphopentane enolase | 5-(methylsulfanyl)-2,3-dioxopentyl 1-phosphate [cytoplasm] + 8.4316e-06 prot_KAI7837013.1 [0] -> 2-hydroxy-5-(methylsulfanyl)-3-oxopent-1-enyl 1-phosphate [cytoplasm] + H+ [cytoplasm] | several | 5.3.2.5 | KAI7838539.1 | -
R83-RXN: 2-hydroxy-3-keto-5-methylthio-phosphopentene phosphatase;2-hydroxy-3-keto-5-methylthiopentenyl-1- phosphate phosphatase | 2-hydroxy-5-(methylsulfanyl)-3-oxopent-1-enyl 1-phosphate + H2O -> 1,2-dihydroxy-5-(methylsulfanyl)pent-1-en-3-one + phosphate | cytoplasm | 3.1.3.87 | KAI7838539.1 | -
R147-RXN: 1,2-dihydroxy-5-(methylthio)pent-1-en-3-one:oxygen oxidoreductase (formate-forming);acireductone dioxygenase [iron(II)-requiring] | 1,2-dihydroxy-5-(methylsulfanyl)pent-1-en-3-one [cytoplasm] + oxygen [cytoplasm] + 4.87932e-05 prot_KAI7837050.1 [0] -> 4-(methylsulfanyl)-2-oxobutanoate [cytoplasm] + formate [cytoplasm] + H+ [cytoplasm] | several | 1.13.11.54 | KAI7843768.1 | -

Genes: KAI7838539.1, KAI7843768.1, KAI7838506.1, KAI7836621.1